Lactobacillus rogosae strain ATCC 27753 (Tjmoutinho/Lactobacillus): Pentose phosphate pathway
Organism: [Lactobacillus] rogosae
9 reactions and 10 genes.
The model file names no subsystems; reactions are grouped by the subsystem or pathway that their identifiers have in BiGG, VMH, KEGG or MetaCyc, so a group may be only a fragment of its pathway.

1. 2-dehydro-3-deoxy-D-gluconate-6-phosphate D-glyceraldehyde-3-phosphate-lyase (rxn03884_c), EC 4.1.2.-, 4.1.2.14
   2-Keto-3-deoxy-6-phosphogluconate <=> Pyruvate + Glyceraldehyde3-phosphate  (cytosol)
   Genes: 706562_._3_._peg_._2475 and 706562_._3_._peg_._2475

2. sedoheptulose-7-phosphate:D-glyceraldehyde-3-phosphate glyceronetransferase (rxn01333_c), EC 2.2.1.2
   Glyceraldehyde3-phosphate + Sedoheptulose7-phosphate <=> D-fructose-6-phosphate + D-Erythrose4-phosphate  (cytosol)
   Genes: 706562_._3_._peg_._2093

3. Sedoheptulose-7-phosphate:D-glyceraldehyde-3-phosphate glycolaldehyde transferase (rxn01200_c), EC 2.2.1.1
   Glyceraldehyde3-phosphate + Sedoheptulose7-phosphate <=> ribose-5-phosphate + D-Xylulose5-phosphate  (cytosol)
   Genes: 706562_._3_._peg_._20

4. ATP:D-ribose-5-phosphate diphosphotransferase (rxn00770_c), EC 2.7.6.1
   ATP + ribose-5-phosphate <=> AMP + H+ + PRPP  (cytosol)
   Genes: 706562_._3_._peg_._27

5. D-Ribulose-5-phosphate 3-epimerase (rxn01116_c), EC 5.1.3.1
   D-Ribulose5-phosphate <=> D-Xylulose5-phosphate  (cytosol)
   Genes: 706562_._3_._peg_._1095 or 706562_._3_._peg_._796

6. D-Xylulose 5-phosphate D-glyceraldehyde-3-phosphate-lyase (adding phosphate; acetyl-phosphate-forming) (rxn01187_c), EC 4.1.2.22, 4.1.2.9
   Phosphate + D-Xylulose5-phosphate => H2O + Glyceraldehyde3-phosphate + Acetylphosphate  (cytosol)
   Genes: 706562_._3_._peg_._2090

7. ATP:(R)-glycerate 2-phosphotransferase (rxn08647_c), EC 2.7.1.-, 2.7.1.165, 2.7.1.31
   ATP + Glycerate <=> ADP + H+ + 2-Phospho-D-glycerate  (cytosol)
   Genes: 706562_._3_._peg_._2469

8. 6-Phospho-D-glucono-1,5-lactone lactonohydrolase (rxn01476_c), EC 3.1.1.31
   H2O + 6-phospho-D-glucono-1-5-lactone => H+ + 6-Phospho-D-gluconate  (cytosol)
   Genes: 706562_._3_._peg_._2450

9. ATP:D-Gluconate 6-phosphotransferase (rxn01275_c), EC 2.7.1.12
   ATP + GLCN <=> ADP + H+ + 6-Phospho-D-gluconate  (cytosol)
   Genes: 706562_._3_._peg_._610 or 706562_._3_._peg_._610